Organism: Dioscorea dumetorum
Source: MapMan bin assignment (PLAZA 5.0)

Biosynthesis (48):
DDU512G0351, DDU314G0488, DDU865G0008, DDU801G0253, DDU775G0149, DDU473G0065, DDU584G0008, DDU699G0015, DDU506G0184, DDU550G0536, DDU407G0305, DDU689G0006, DDU049G0073, DDU470G0001, DDU274G0413, DDU486G0079, DDU115G0052, DDU550G0646, DDU376G0002, DDU879G0348, DDU069G0010, DDU486G0033, DDU556G0549, DDU550G0792, DDU606G0030,
DDU032G0026, DDU127G0003, DDU524G0262, DDU482G0137, DDU611G0007, DDU539G0031, DDU623G0006, DDU002G0645, DDU043G0032, DDU550G0644, DDU556G0554, DDU879G0223, DDU256G0052, DDU298G0011, DDU272G0130, DDU009G0002, DDU556G0017, DDU879G0504, DDU272G0118, DDU467G0012, DDU256G0682, DDU858G0002, DDU509G0260

Degradation (42):
DDU693G0733, DDU521G0217, DDU550G0953, DDU407G0282, DDU157G0021, DDU322G0013, DDU739G0372, DDU256G0376, DDU049G0027, DDU444G0076, DDU256G0336, DDU879G0511, DDU565G0159, DDU059G0336, DDU509G0124, DDU272G0520, DDU556G0960, DDU272G0454, DDU278G0033, DDU241G0009, DDU059G0121, DDU272G0278, DDU066G0014, DDU002G0622, DDU089G0001,
DDU739G0462, DDU879G0126, DDU240G0020, DDU745G0002, DDU274G0364, DDU739G0559, DDU059G0194, DDU272G0196, DDU539G0027, DDU550G0195, DDU624G0044, DDU858G0009, DDU477G0206, DDU326G0004, DDU440G0201, DDU657G0006, DDU314G0448

MapMan bin: Multi-process regulation > phosphatidylinositol and inositol phosphate system
Identifier: 27.5
Parent bin: Multi-process regulation
Child terms with annotated genes: Multi-process regulation > phosphatidylinositol and inositol phosphate system > biosynthesis (48); Multi-process regulation > phosphatidylinositol and inositol phosphate system > degradation (42)
